Urea cycle in Streptomyces massiliensis AP10
Subsystem of AGORA2 Streptomyces massiliensis AP10, a genome-scale metabolic model of Streptomyces massiliensis AP10, version 2.01. It holds 6 reactions and 6 genes.

1. N-acetylglutamate synthase, EC 2.3.1.1
   Acetyl-CoA + L-glutamate → N-acetyl-L-glutamate(2-) + CoA + H+  (cytosol)
   Genes: Streptomyces_massiliensis_AP10.RAST.CDS.1753

2. N-acetyl-g-glutamyl-phosphate reductase, EC 1.2.1.38
   2-acetamido-5-oxopentanoate + NADP+ + phosphate ⇌ N-acetyl-L-gamma-glutamyl phosphate(3-) + H+ + NADPH  (cytosol)
   Genes: Streptomyces_massiliensis_AP10.RAST.CDS.1754

3. L-Glutamate 5-Semialdehyde Dehydratase (Spontaneous)
   L-Glutamate 5-semialdehyde → 1-Pyrroline-5-carboxylate + H2O + H+  (cytosol)

4. ornithine carbamoyltransferase, EC 2.1.3.3
   Carbamoyl phosphate + Ornithine ⇌ L-citrulline + H+ + phosphate  (cytosol)
   Genes: Streptomyces_massiliensis_AP10.RAST.CDS.2073

5. Ornithine Decarboxylase, EC 4.1.1.17
   H+ + Ornithine → CO2 + Putrescine  (cytosol)
   Genes: Streptomyces_massiliensis_AP10.RAST.CDS.3546

6. Spermidine Synthase, EC 2.5.1.16
   S-Adenosylmethioninamine + Putrescine → 5-Methylthioadenosine + H+ + Spermidine  (cytosol)
   Genes: Streptomyces_massiliensis_AP10.RAST.CDS.159 or Streptomyces_massiliensis_AP10.RAST.CDS.4744

Genes: Streptomyces_massiliensis_AP10.RAST.CDS.1753, Streptomyces_massiliensis_AP10.RAST.CDS.1754, Streptomyces_massiliensis_AP10.RAST.CDS.2073, Streptomyces_massiliensis_AP10.RAST.CDS.3546, Streptomyces_massiliensis_AP10.RAST.CDS.159, Streptomyces_massiliensis_AP10.RAST.CDS.4744